Pathway: Arginine and proline metabolism - Pseudomonas antarctica
KEGG pathway panr00330
Organism: Pseudomonas antarctica (Prokaryotes > Bacteria > other Gammaproteobacteria > Pseudomonas)
Derived from the reference map by orthology, which does not show that the pathway is active here.
Class: Metabolism > Amino acid metabolism

Arginine succinyltransferase pathway, arginine => glutamate (module M00879, complete in this genome):
1) L-Arginine => N2-Succinyl-L-arginine. Succinyl-CoA + L-Arginine <=> CoA + N2-Succinyl-L-arginine (R00832, EC 2.3.1.109). Catalysed by arginine N-succinyltransferase: A7J50_4518, A7J50_4519.
2) N2-Succinyl-L-arginine => N2-Succinyl-L-ornithine. N2-Succinyl-L-arginine + 2 H2O <=> N2-Succinyl-L-ornithine + CO2 + 2 Ammonia (R04189, EC 3.5.3.23). Catalysed by succinylarginine dihydrolase: A7J50_4516.
3) N2-Succinyl-L-ornithine => N-Succinyl-L-glutamate 5-semialdehyde. N2-Succinyl-L-ornithine + 2-Oxoglutarate <=> N-Succinyl-L-glutamate 5-semialdehyde + L-Glutamate (R04217, EC 2.6.1.81). Catalysed by succinylornithine aminotransferase: A7J50_4520.
4) N-Succinyl-L-glutamate 5-semialdehyde => N-Succinyl-L-glutamate. N-Succinyl-L-glutamate 5-semialdehyde + NAD+ + H2O <=> N-Succinyl-L-glutamate + NADH + H+ (R05049, EC 1.2.1.71). Catalysed by succinylglutamic semialdehyde dehydrogenase: A7J50_4517.
5) N-Succinyl-L-glutamate => L-Glutamate. N-Succinyl-L-glutamate + H2O <=> L-Glutamate + Succinate (R00411, EC 3.5.1.96). Catalysed by succinylglutamate desuccinylase: A7J50_4514.

Proline biosynthesis, glutamate => proline (module M00015, complete in this genome):
1) L-Glutamate => L-Glutamyl 5-phosphate. ATP + L-Glutamate <=> ADP + L-Glutamyl 5-phosphate (R00239, EC 2.7.2.11). Catalysed by glutamate 5-kinase: A7J50_4912.
2) L-Glutamyl 5-phosphate => L-Glutamate 5-semialdehyde. L-Glutamate 5-semialdehyde + Orthophosphate + NADP+ <=> L-Glutamyl 5-phosphate + NADPH + H+ (R03313, EC 1.2.1.41). Catalysed by glutamate-5-semialdehyde dehydrogenase: A7J50_5143.
3) L-Glutamate 5-semialdehyde <=> (S)-1-Pyrroline-5-carboxylate. L-Glutamate 5-semialdehyde <=> (S)-1-Pyrroline-5-carboxylate + H2O (R03314). Non-enzymatic.
4) (S)-1-Pyrroline-5-carboxylate <=> L-Proline. L-Proline + NADP+ <=> (S)-1-Pyrroline-5-carboxylate + NADPH + H+ (R01251, EC 1.5.1.2). Catalysed by pyrroline-5-carboxylate reductase: A7J50_5495.

Proline degradation, proline => glutamate (module M00970, complete in this genome):
1) L-Proline => (S)-1-Pyrroline-5-carboxylate. L-Proline + Quinone <=> (S)-1-Pyrroline-5-carboxylate + Hydroquinone (R01253, EC 1.5.5.2). Catalysed by RHH-type transcriptional regulator, proline utilization regulon repressor / proline dehydrogenase / delta 1-pyrroline-5-carboxylate dehydrogenase: A7J50_0440.
2) (S)-1-Pyrroline-5-carboxylate <=> L-Glutamate 5-semialdehyde. L-Glutamate 5-semialdehyde <=> (S)-1-Pyrroline-5-carboxylate + H2O (R03314). Non-enzymatic.
3) L-Glutamate 5-semialdehyde => L-Glutamate. L-Glutamate 5-semialdehyde + NADP+ + H2O <=> L-Glutamate + NADPH + H+ (R13148, EC 1.2.1.88). Catalysed by RHH-type transcriptional regulator, proline utilization regulon repressor / proline dehydrogenase / delta 1-pyrroline-5-carboxylate dehydrogenase: A7J50_0440.

GABA biosynthesis, eukaryotes, putrescine => GABA (module M00135, partly present):
1) Putrescine => N-Acetylputrescine. Reaction R01156. No gene is listed for this step.
2) N-Acetylputrescine => N4-Acetylaminobutanal. N-Acetylputrescine + H2O + Oxygen <=> N4-Acetylaminobutanal + Ammonia + Hydrogen peroxide (R04025, EC 1.4.3.4). Catalysed by monoamine oxidase: A7J50_3729.
3) N4-Acetylaminobutanal => 4-Acetamidobutanoate. N4-Acetylaminobutanal + NAD+ + H2O <=> 4-Acetamidobutanoate + NADH + H+ (R05050, EC 1.2.1.3). Catalysed by aldehyde dehydrogenase (NAD+): A7J50_2074.
4) 4-Acetamidobutanoate => 4-Aminobutanoate. Reaction R01987. No gene is listed for this step.

Further reactions:
* L-Arginine => Agmatine. L-Arginine <=> Agmatine + CO2 (R00566, EC 4.1.1.19). Catalysed by arginine decarboxylase: A7J50_2410; arginine decarboxylase: A7J50_0607.
* gamma-L-Glutamylputrescine => gamma-Glutamyl-gamma-aminobutyraldehyde. gamma-L-Glutamylputrescine + H2O + Oxygen <=> gamma-Glutamyl-gamma-aminobutyraldehyde + Ammonia + Hydrogen peroxide (R07415, EC 1.4.3.-). Catalysed by gamma-glutamylputrescine oxidase: A7J50_2451, A7J50_3137, A7J50_3687, A7J50_3861, A7J50_5706.
* L-Arginine <=> Guanidinoacetate. L-Arginine + Glycine <=> L-Ornithine + Guanidinoacetate (R00565, EC 2.1.4.1). Catalysed by glycine amidinotransferase: A7J50_2183.
* (S)-1-Pyrroline-5-carboxylate <=> L-Proline. L-Proline + NAD+ <=> (S)-1-Pyrroline-5-carboxylate + NADH + H+ (R01248, EC 1.5.1.2). Catalysed by pyrroline-5-carboxylate reductase: A7J50_5495.
* L-Ornithine => Putrescine. L-Ornithine <=> Putrescine + CO2 (R00670, EC 4.1.1.17). Catalysed by ornithine decarboxylase: A7J50_0816.
* 4-Guanidinobutanamide => 4-Guanidinobutanoate. 4-Guanidinobutanamide + H2O <=> 4-Guanidinobutanoate + Ammonia (R03180, EC 3.5.1.4). Catalysed by amidase: A7J50_2728, A7J50_3160, A7J50_3281.
* 4-Guanidinobutanoate <=> 4-Aminobutanoate. 4-Guanidinobutanoate + H2O <=> 4-Aminobutanoate + Urea (R01990, EC 3.5.3.7). Catalysed by guanidinobutyrase: A7J50_4192.
* 4-Aminobutanoate => 4-Guanidinobutanoate. L-Arginine + 4-Aminobutanoate <=> L-Ornithine + 4-Guanidinobutanoate (R01989, EC 2.1.4.1). Catalysed by glycine amidinotransferase: A7J50_2183.
* L-Arginine => 5-Guanidino-2-oxopentanoate. L-Arginine + Pyruvate <=> 5-Guanidino-2-oxopentanoate + L-Alanine (R08197, EC 2.6.1.84). Catalysed by arginine:pyruvate transaminase: A7J50_2814.
* 5-Guanidino-2-oxopentanoate => 4-Guanidinobutanal. 5-Guanidino-2-oxopentanoate <=> 4-Guanidinobutanal + CO2 (R03178, EC 4.1.1.75). Catalysed by 5-guanidino-2-oxopentanoate decarboxylase: A7J50_2200.
* 4-Guanidinobutanal => 4-Guanidinobutanoate. 4-Guanidinobutanal + NAD+ + H2O <=> 4-Guanidinobutanoate + NADH + H+ (R03177, EC 1.2.1.54). Catalysed by 4-guanidinobutyraldehyde dehydrogenase / NAD-dependent aldehyde dehydrogenase: A7J50_5711.
* Agmatine => N-Carbamoylputrescine. Agmatine + H2O <=> N-Carbamoylputrescine + Ammonia (R01416, EC 3.5.3.12). Catalysed by agmatine deiminase: A7J50_0286.
* 4-Aminobutyraldehyde => 4-Aminobutanoate. 4-Aminobutyraldehyde + NADP+ + H2O <=> 4-Aminobutanoate + NADPH + H+ (R01986, EC 1.2.1.3). Catalysed by aldehyde dehydrogenase (NAD+): A7J50_2074.
* 4-Aminobutyraldehyde => 4-Aminobutanoate. 4-Aminobutyraldehyde + NAD+ + H2O <=> 4-Aminobutanoate + NADH + H+ (R02549, EC 1.2.1.3, 1.2.1.-). Catalysed by aldehyde dehydrogenase (NAD+): A7J50_2074; 4-guanidinobutyraldehyde dehydrogenase / NAD-dependent aldehyde dehydrogenase: A7J50_5711.
* Putrescine => 4-Aminobutyraldehyde. Putrescine + Pyruvate <=> 4-Aminobutyraldehyde + L-Alanine (R08714, EC 2.6.1.113). Catalysed by putrescine---pyruvate transaminase: A7J50_5580.
* Carboxyspermidine => Spermidine. Carboxyspermidine <=> Spermidine + CO2 (R09081, EC 4.1.1.96). Catalysed by carboxynorspermidine decarboxylase: A7J50_2513.
* Creatinine <=> Creatine. Creatinine + H2O <=> Creatine (R01884, EC 3.5.2.10). Catalysed by creatinine amidohydrolase: A7J50_2535.
* Creatinine => N-Methylhydantoin. Creatinine + H2O <=> N-Methylhydantoin + Ammonia (R02922, EC 3.5.4.21). Catalysed by cytosine/creatinine deaminase: A7J50_2111, A7J50_3950.
* N-Methylhydantoin <=> N-Carbamoylsarcosine. ATP + N-Methylhydantoin + 2 H2O <=> ADP + Orthophosphate + N-Carbamoylsarcosine (R03187, EC 3.5.2.14). Catalysed by N-methylhydantoinase A: A7J50_3077; N-methylhydantoinase B: A7J50_3078.
* L-Glutamate 5-semialdehyde => L-Glutamate. L-Glutamate 5-semialdehyde + NAD+ + H2O <=> L-Glutamate + NADH + H+ (R00245, EC 1.2.1.88). Catalysed by RHH-type transcriptional regulator, proline utilization regulon repressor / proline dehydrogenase / delta 1-pyrroline-5-carboxylate dehydrogenase: A7J50_0440.
* (S)-1-Pyrroline-5-carboxylate => L-Glutamate. (S)-1-Pyrroline-5-carboxylate + NAD+ + 2 H2O <=> L-Glutamate + NADH + H+ (R00707, EC 1.2.1.88). Catalysed by RHH-type transcriptional regulator, proline utilization regulon repressor / proline dehydrogenase / delta 1-pyrroline-5-carboxylate dehydrogenase: A7J50_0440.
* L-1-Pyrroline-3-hydroxy-5-carboxylate => Hydroxyproline. Hydroxyproline + NAD+ <=> L-1-Pyrroline-3-hydroxy-5-carboxylate + NADH + H+ (R03291, EC 1.5.1.2). Catalysed by pyrroline-5-carboxylate reductase: A7J50_5495.
* L-1-Pyrroline-3-hydroxy-5-carboxylate => Hydroxyproline. Hydroxyproline + NADP+ <=> L-1-Pyrroline-3-hydroxy-5-carboxylate + NADPH + H+ (R03293, EC 1.5.1.2). Catalysed by pyrroline-5-carboxylate reductase: A7J50_5495.
* L-4-Hydroxyglutamate semialdehyde => L-erythro-4-Hydroxyglutamate. L-erythro-4-Hydroxyglutamate + NADH + H+ <=> L-4-Hydroxyglutamate semialdehyde + NAD+ + H2O (R05051, EC 1.2.1.88). Catalysed by RHH-type transcriptional regulator, proline utilization regulon repressor / proline dehydrogenase / delta 1-pyrroline-5-carboxylate dehydrogenase: A7J50_0440.
* L-erythro-4-Hydroxyglutamate => (4R)-4-Hydroxy-2-oxoglutarate. L-erythro-4-Hydroxyglutamate + 2-Oxoglutarate <=> (4R)-4-Hydroxy-2-oxoglutarate + L-Glutamate (R05052, EC 2.6.1.1). Catalysed by aspartate aminotransferase: A7J50_2704; aspartate aminotransferase: A7J50_4141.
* L-1-Pyrroline-3-hydroxy-5-carboxylate => L-erythro-4-Hydroxyglutamate. L-1-Pyrroline-3-hydroxy-5-carboxylate + NAD+ + 2 H2O <=> L-erythro-4-Hydroxyglutamate + NADH + H+ (R04444, EC 1.2.1.88). Catalysed by RHH-type transcriptional regulator, proline utilization regulon repressor / proline dehydrogenase / delta 1-pyrroline-5-carboxylate dehydrogenase: A7J50_0440.
* L-1-Pyrroline-3-hydroxy-5-carboxylate => L-erythro-4-Hydroxyglutamate. L-1-Pyrroline-3-hydroxy-5-carboxylate + NADP+ + 2 H2O <=> L-erythro-4-Hydroxyglutamate + NADPH + H+ (R04445, EC 1.2.1.88). Catalysed by RHH-type transcriptional regulator, proline utilization regulon repressor / proline dehydrogenase / delta 1-pyrroline-5-carboxylate dehydrogenase: A7J50_0440.
* L-Ornithine <=> L-Proline. L-Ornithine <=> L-Proline + Ammonia (R00671, EC 4.3.1.12). Catalysed by ornithine cyclodeaminase: A7J50_3626.
* Peptide => L-Proline. Peptide + H2O <=> L-Proline + Peptide (R00135, EC 3.4.11.5). Catalysed by proline iminopeptidase: A7J50_0360, A7J50_1789.
* Carboxynorspermidine => Norspermidine. Carboxynorspermidine <=> Norspermidine + CO2 (R09082, EC 4.1.1.96). Catalysed by carboxynorspermidine decarboxylase: A7J50_2513.

Modules complete in this genome:
* Proline biosynthesis, glutamate => proline (M00015)
* Arginine succinyltransferase pathway, arginine => glutamate (M00879)
* Proline degradation, proline => glutamate (M00970)
